Pathway: Flagellar assembly - Paraburkholderia terrae
KEGG pathway pter02040
Organism: Paraburkholderia terrae (Prokaryotes > Bacteria > Betaproteobacteria > Paraburkholderia)
Derived from the reference map by orthology, which does not show that the pathway is active here.
Class: Cellular Processes > Cell motility

[Genes]
  C2L65_15230: flagellar hook-basal body complex protein FliE [K02408]
  C2L65_15235: flagellar basal body M-ring protein FliF [K02409]
  C2L65_15240: flagellar motor switch protein FliG [K02410]
  C2L65_15245: flagellar assembly protein FliH [K02411]
  fliI (C2L65_15250): flagellar protein export ATPase FliI [K02412; EC 7.4.2.8]
  fliJ (C2L65_15255): flagellar export protein FliJ [K02413]
  C2L65_15260: flagellar hook-length control protein FliK [K02414]
  C2L65_15265: flagellar basal body-associated protein FliL [K02415]
  C2L65_15270: flagellar motor switch protein FliM [K02416]
  C2L65_15275: flagellar motor switch protein FliN [K02417]
  fliO (C2L65_15280): flagellar biosynthetic protein FliO [K02418]
  fliP (C2L65_15285): flagellar biosynthetic protein FliP [K02419]
  fliQ (C2L65_15290): EscS/YscS/HrcS family type III secretion system export apparatus protein [K02420]
  fliR (C2L65_15295): flagellar biosynthetic protein FliR [K02421]
  flhA (C2L65_15395): flagellar biosynthesis protein FlhA [K02400]
  C2L65_15400: flagellar type III secretion system protein FlhB [K02401]
  C2L65_15365: flagellar basal body P-ring formation protein FlgA [K02386]
  flgB (C2L65_15360): flagellar basal body rod protein FlgB [K02387]
  flgC (C2L65_15355): flagellar basal body rod protein FlgC [K02388]
  C2L65_15350: flagellar hook assembly protein FlgD [K02389]
  C2L65_15345: flagellar hook protein FlgE [K02390]
  flgF (C2L65_15340): flagellar basal-body rod protein FlgF [K02391]
  flgG (C2L65_15335): flagellar basal-body rod protein FlgG [K02392]
  C2L65_15330: flagellar basal body L-ring protein [K02393]
  C2L65_14375: flagellar biosynthesis protein FlgH [K02393]
  C2L65_15325: flagellar basal body P-ring protein FlgI [K02394]
  flgJ (C2L65_15320): flagellar assembly peptidoglycan hydrolase FlgJ [K02395]
  C2L65_15305: flagellar hook-associated protein FlgK [K02396]
  flgL (C2L65_15300): flagellar hook-associated protein 3 [K02397]
  C2L65_33925: flagellin [K02406]
  C2L65_33335: flagellin [K02406]
  C2L65_15530: flagellin [K02406]
  C2L65_15535: flagellar hook protein FliD [K02407]
  fliS (C2L65_15225): flagellar export chaperone FliS [K02422]
  C2L65_15220: flagellar protein FliT [K02423]
  C2L65_15540: flagellar protein FliT [K02423]
  motA (C2L65_15465): flagellar motor stator protein MotA [K02556]
  motA (C2L65_29470): flagellar motor stator protein MotA [K02556]
  C2L65_15460: motility protein MotB [K02557]
  C2L65_29475: motility protein MotB [K02557]
  flgM (C2L65_15370): flagellar biosynthesis anti-sigma factor FlgM [K02398]
  C2L65_15375: flagellar protein FlgN [K02399]
  C2L65_05265: amino acid ABC transporter substrate-binding protein [K02424]
  C2L65_19600: RNA polymerase sigma factor RpoD [K03086]
  C2L65_28295: RNA polymerase sigma factor RpoD [K03086]
  C2L65_26385: flagellar transcriptional regulator FlhD [K02403]
  C2L65_15475: flagellar transcriptional regulator FlhD [K02403]
  C2L65_09875: flagellar transcriptional regulator FlhD [K02403]
  C2L65_09885: transcriptional regulator [K02403]
  C2L65_15470: flagellar transcriptional regulator FlhC [K02402]
  C2L65_26390: flagellar transcriptional regulator FlhC [K02402]
  C2L65_09880: flagellar transcriptional regulator FlhC [K02402]
  C2L65_23465: RNA polymerase sigma-54 factor [K03092]
  C2L65_01620: RNA polymerase sigma-54 factor [K03092]
  C2L65_15380: RNA polymerase sigma factor FliA [K02405]
